Organism: Vanilla planifolia
Source: MapMan bin assignment (PLAZA 5.0)

Genes assigned to this bin (1):
- HPP92_007351

MapMan bin: Coenzyme metabolism > iron-sulfur cluster assembly machinery > plastid-to-cytosol iron-sulfur cluster transfer > transfer factor (NEET)
Identifier: 7.11.4.1
Parent bin: Coenzyme metabolism > iron-sulfur cluster assembly machinery > plastid-to-cytosol iron-sulfur cluster transfer
